# Cytoskeleton > microtubular network > microtubule Tubulin heterodimer formation > gamma-Tubulin ring complex (gamma-TuRC) > GCP6 component

Organism: Arabidopsis thaliana
Source: MapMan bin assignment (Mercator4 X4, Ensembl Plants 39)

Genes assigned to this bin (1):
- AT3G43610 (Spc97 / Spc98 family of spindle pole body (SBP) component)

Identifier: 20.1.2.1.6
Parent bin: Cytoskeleton > microtubular network > microtubule Tubulin heterodimer formation > gamma-Tubulin ring complex (gamma-TuRC)
